Lipoprotein biosynthesis (diacylglyceryl transfer) in Candidatus Thermokryptus mobilis

Class: Protein modification. Proteins placed by automatic annotation (unreviewed entries).

Member: phosphatidylglycerol--prolipoprotein diacylglyceryl transferase (EC 2.5.1.145). Genes: lgt (JGI1_01249, A0A0S4N2A1)
  L-cysteinyl-[prolipoprotein] + a 1,2-diacyl-sn-glycero-3-phospho-(1'-sn-glycerol) = an S-1,2-diacyl-sn-glyceryl-L-cysteinyl-[prolipoprotein] + sn-glycerol 1-phosphate + H(+) [RHEA:56712]
